Selenocysteinyl-tRNA(Sec) biosynthesis in Streptomyces montanus

Class: Aminoacyl-tRNA biosynthesis. Proteins placed by automatic annotation (unreviewed entries).

Sub-pathway: L-seryl-tRNA(Sec) from L-serine and tRNA(Sec)
Step 1 of 1: serine--tRNA ligase (EC 6.1.1.11). Genes: serS (FE633_36095, A0A5R9FIU4)
  tRNA(Ser) + L-serine + ATP = L-seryl-tRNA(Ser) + AMP + diphosphate + H(+) [RHEA:12292]
  tRNA(Sec) + L-serine + ATP = L-seryl-tRNA(Sec) + AMP + diphosphate + H(+) [RHEA:42580]
